Pathway: Various types of N-glycan biosynthesis - Conger conger (European conger)
KEGG pathway ccog00513
Organism: Conger conger (European conger) (Eukaryotes > Animals > Fishes > other Teleostei)
Genes are placed on KEGG's reference pathway by orthology. The organism may not use every step.
Class: Metabolism > Glycan biosynthesis and metabolism

Reactions
(Glc)3 (GlcNAc)2 (Man)9 (PP-Dol)1 + Protein asparagine => Dolichyl diphosphate + (Glc)3 (GlcNAc)2 (Man)9 (Asn)1. Protein asparagine + G00008 <=> Dolichyl diphosphate + G00009 (R05976, EC 2.4.99.18). Catalysed by dolichyl-diphosphooligosaccharide---protein glycosyltransferase subunit 4: ost4 (133128688); dolichyl-diphosphooligosaccharide---protein glycosyltransferase: 133107744, 133135265; dolichyl-diphosphooligosaccharide---protein glycosyltransferase subunit 1 (ribophorin I): rpn1 (133110653); dolichyl-diphosphooligosaccharide---protein glycosyltransferase subunit 2 (ribophorin II): rpn2 (133110492); dolichyl-diphosphooligosaccharide---protein glycosyltransferase subunit DAD1/OST2: dad1 (133126720); dolichyl-diphosphooligosaccharide---protein glycosyltransferase subunit DDOST/WBP1: ddost (133110098); dolichyl-diphosphooligosaccharide---protein glycosyltransferase subunit MAGT1/TUSC3: 133124114, tusc3 (133130809); oligosaccharyltransferase complex subunit OSTC: ostc (133130632); transmembrane protein 258: tmem258 (133131425); dolichyl-diphosphooligosaccharide--protein glycosyltransferase subunit KCP2: krtcap2 (133140347).
(GlcNAc)2 (Man)9 (Asn)1 => (GlcNAc)2 (Man)8 (Asn)1. H2O + G00011 <=> D-Mannose + G10694 (R06722, EC 3.2.1.209). Catalysed by endoplasmic reticulum Man9GlcNAc2 1,2-alpha-mannosidase: man1b1b (133140196), 133142498.
(GlcNAc)2 (Man)8 (Asn)1 => (GlcNAc)2 (Man)5 (Asn)1. G10694 + 3 H2O <=> G00012 + 3 D-Mannose (R12479, EC 3.2.1.113). Catalysed by mannosyl-oligosaccharide alpha-1,2-mannosidase: 133107057, man1a2 (133116789), 133123695, man1a1 (133128501).
(GlcNAc)2 (Man)5 (Asn)1 => (GlcNAc)3 (Man)5 (Asn)1. UDP-N-acetyl-D-glucosamine + G00012 <=> UDP + G00013 (R05983, EC 2.4.1.101). Catalysed by alpha-1,3-mannosyl-glycoprotein beta-1,2-N-acetylglucosaminyltransferase: mgat1a (133130160), mgat1b (133138019).
(GlcNAc)3 (Man)5 (Asn)1 => (GlcNAc)3 (Man)3 (Asn)1. G00013 + 2 H2O <=> G00014 + 2 alpha-D-Mannose (R05984, EC 3.2.1.114). Catalysed by alpha-mannosidase II: man2a2 (133130906), man2a1 (133142312).
(GlcNAc)3 (Man)3 (Asn)1 => (GlcNAc)4 (Man)3 (Asn)1. UDP-N-acetyl-D-glucosamine + G00014 <=> UDP + G00015 (R05985, EC 2.4.1.143). Catalysed by alpha-1,6-mannosyl-glycoprotein beta-1,2-N-acetylglucosaminyltransferase: 133129395, si:ch73-91k6.2 (133132181), 133133080.
(GlcNAc)4 (Man)3 (Asn)1 => Core fucose. GDP-L-fucose + G00015 <=> GDP + Core fucose (R05988, EC 2.4.1.68). Catalysed by glycoprotein 6-alpha-L-fucosyltransferase: 133132133.
Core fucose => (Gal)2 (GlcNAc)4 (LFuc)1 (Man)3 (Asn)1. 2 UDP-D-galactose + Core fucose <=> 2 UDP + G00017 (R05989, EC 2.4.1.38). Catalysed by beta-1,4-galactosyltransferase 1: 133130289, b4galt1l (133135320); beta-1,4-galactosyltransferase 2: b4galt2 (133129269); beta-1,4-galactosyltransferase 3: b4galt3 (133110220), si:dkey-199f5.8 (133128137), 133138717.
(GlcNAc)3 (Man)3 (Asn)1 => (GlcNAc)3 (LFuc)1 (Man)3 (Asn)1. GDP-L-fucose + G00014 <=> GDP + G10770 (R09319, EC 2.4.1.68). Catalysed by glycoprotein 6-alpha-L-fucosyltransferase: 133132133.
(Gal)1 (GlcNAc)3 (LFuc)1 (Man)3 (Asn)1 => (Gal)1 (GlcNAc)2 (LFuc)1 (Man)3 (Asn)1. G13057 + H2O <=> N-Acetyl-D-glucosamine + G13058 (R09323, EC 3.2.1.52). Catalysed by hexosaminidase: zgc:113333 (133114667), hexd (133122587).
UDP-N-acetyl-D-glucosamine + N-Acetyl-D-glucosaminyldiphosphodolichol <=> UDP + N,N'-Chitobiosyldiphosphodolichol (R05970, EC 2.4.1.141). Catalysed by beta-1,4-N-acetylglucosaminyltransferase: zgc:92907 (133124787), alg13 (133132226); beta-1,4-N-acetylglucosaminyltransferase: alg14 (133127325).
GDP-D-mannose + N,N'-Chitobiosyldiphosphodolichol <=> GDP + G00003 (R05972, EC 2.4.1.142). Catalysed by beta-1,4-mannosyltransferase: alg1 (133115057).
GDP-D-mannose + G00003 <=> GDP + G00004 (R05973, EC 2.4.1.132). Catalysed by alpha-1,3/alpha-1,6-mannosyltransferase: alg2 (133138368).
UDP-N-acetyl-D-glucosamine + G00015 <=> UDP + G00020 (R05987, EC 2.4.1.145). Catalysed by alpha-1,3-mannosylglycoprotein beta-1,4-N-acetylglucosaminyltransferase A/B: mgat4a (133116453), mgat4b (133124733).
G00005 + GDP-D-mannose <=> G10526 + GDP (R06127, EC 2.4.1.131). Catalysed by alpha-1,2-mannosyltransferase: alg11 (133124512).
G10526 + GDP-D-mannose <=> G00006 + GDP (R06128, EC 2.4.1.131). Catalysed by alpha-1,2-mannosyltransferase: alg11.
GDP-D-mannose + G00004 <=> GDP + G00005 (R06238, EC 2.4.1.257). Catalysed by alpha-1,3/alpha-1,6-mannosyltransferase: alg2.
Dolichyl phosphate D-mannose + G00006 <=> Dolichyl phosphate + G10595 (R06258, EC 2.4.1.258). Catalysed by alpha-1,3-mannosyltransferase: alg3 (133129517).
Dolichyl phosphate D-mannose + G10596 <=> Dolichyl phosphate + G10597 (R06260, EC 2.4.1.260). Catalysed by alpha-1,6-mannosyltransferase: alg12 (133119091).
Dolichyl phosphate D-mannose + G10597 <=> Dolichyl phosphate + G00007 (R06261, EC 2.4.1.261). Catalysed by alpha-1,2-mannosyltransferase: alg9 (133132727).

Interactions and regulation (reference wiring, genes placed by orthology)
man1b1b/133142498 [MAN1B] is linked to man1a2 group (man1a2, man1a1, 133107057 [MAN1A_C], 133123695 [MAN1A_C]) (relation type not given).
man1a2 group is linked to mgat1a/mgat1b (relation type not given).
mgat1a/mgat1b is linked to man2a2/man2a1 (relation type not given).
man2a2/man2a1 is linked to 133129395 [MGAT2]/si:ch73-91k6.2/133133080 [MGAT2] (relation type not given).

Other genes on the map
st3gal3a (133126322): N-acetyllactosaminide alpha-2,3-sialyltransferase (sialyltransferase 6) [K00781; EC 2.4.3.6]
st3gal3b (133128087): N-acetyllactosaminide alpha-2,3-sialyltransferase (sialyltransferase 6) [K00781; EC 2.4.3.6]
b4galnt3b (133119119): beta-1,4-N-acetylgalactosaminyltransferase 3 [K09656; EC 2.4.1.244]
133134872: beta-1,4-N-acetylgalactosaminyltransferase 3 [K09656; EC 2.4.1.244]
b4galnt4a (133111628): beta-1,4-N-acetylgalactosaminyltransferase 4 [K09657; EC 2.4.1.244]
133130568: beta-1,4-N-acetylgalactosaminyltransferase 4 [K09657; EC 2.4.1.244]
133127597: carbohydrate 4-sulfotransferase 9 [K09673; EC 2.8.2.-]
hexb (133105527): hexosaminidase [K12373; EC 3.2.1.52]
hexa (133111796): hexosaminidase [K12373; EC 3.2.1.52]
133131024: hexosaminidase [K12373; EC 3.2.1.52]
133119271: alpha-1,3-mannosyl-glycoprotein 4-beta-N-acetylglucosaminyltransferase C-like [K13748; EC 2.4.1.201, 2.4.1.145]

Modules complete in this genome
N-glycosylation by oligosaccharyltransferase (M00072)
